Organism: Homo sapiens
Evidence: text mining, prediction, high-throughput screens or automatic expansion of pathway diagrams; not curated as such by hand

Text-mined or predicted regulation:
HIF1A (Hypoxia-inducible factor 1-alpha) regulates transcription of [this gene product] [ARACNe-GTEx, HTRIdb, PAZAR, DoRothEA confidence D; PMID 19828020]
Transcription factors without a cited paper, each regulates transcription of [this gene product]: CEBPA, CTCF, E2F1, E2F4, FOS, FOXA1, FOXP1, GATA2, GATA3, TAL1, TFAP2C [PAZAR, DoRothEA confidence D]; CXXC4, HBP1, NFE2, NR3C1, PKNOX1, SOX6, USF2, ZEB2 [ReMap, DoRothEA confidence D]; EGR1 [JASPAR, PAZAR, DoRothEA confidence C]; ETS1 [ARACNe-GTEx, PAZAR, DoRothEA confidence D]; NR1H3 [HOCOMOCO, ReMap, DoRothEA confidence C]; RELA [ARACNe-GTEx, ReMap, DoRothEA confidence C]; STAT1 [HOCOMOCO, PAZAR, DoRothEA confidence C]

Target: RNF145
Identifier: Q96MT1
Protein name: RING finger protein 145